# Pertussis - Mycoavidus cysteinexigens
KEGG pathway mcys05133
Organism: Mycoavidus cysteinexigens (Prokaryotes > Bacteria > Betaproteobacteria > Mycoavidus)
Derived from the reference map by orthology, which does not show that the pathway is active here.
Class: Human Diseases > Infectious disease: bacterial

Interactions and regulation (reference wiring, genes placed by orthology):
- Key: -> activation, -| inhibition, => induced expression, =| repressed expression, --- binding, -+- dissociation, ..> indirect effect, -/- lost interaction, ... state change.
- Magnesium sulfate is linked to MCB1EB_1032 [evgS] (relation type not given)
- Nicotinate is linked to MCB1EB_1032 [evgS] (relation type not given)
- MCB1EB_0716 [fhaB] group (MCB1EB_0716 [fhaB], MCB1EB_0912 [fhaB], MCB1EB_0976 [fhaB], MCB1EB_1168 [fhaB], MCB1EB_1171 [fhaB]) is linked to Glycolipid (relation type not given)

Genes:
- MCB1EB_1032: Signal transduction histidine kinase [K07679; EC 2.7.13.3]
- MCB1EB_0716: Probable hemagglutinin-related protein [K15125]
- MCB1EB_0912: Uncharacterized protein [K15125]
- MCB1EB_0976: Probable hemagglutinin-related protein [K15125]
- MCB1EB_1168: Probable hemagglutinin-related protein [K15125]
- MCB1EB_1171: Filamentous hemagglutinin family outer membrane protein [K15125]
